Chemokine signaling pathway - Colobus angolensis palliatus (Angola colobus)
KEGG pathway cang04062
Organism: Colobus angolensis palliatus (Angola colobus) (Eukaryotes > Animals > Mammals > Primates)
Genes are placed on KEGG's reference pathway by orthology. The organism may not use every step.
Class: Organismal Systems > Immune system

Inflammatory immune response requires the recruitment of leukocytes to the site of inflammation upon foreign insult. Chemokines are small chemoattractant peptides that provide directional cues for the cell trafficking and thus are vital for protective host response. In addition, chemokines regulate plethora of biological processes of hematopoietic cells to lead cellular activation, differentiation and survival. The chemokine signal is transduced by chemokine receptors (G-protein coupled receptors) expressed on the immune cells. After receptor activation, the alpha- and beta-gamma-subunits of G protein dissociate to activate diverse downstream pathways resulting in cellular polarization and actin reorganization. Various members of small GTPases are involved in this process. Induction of nitric oxide and production of reactive oxygen species are as well regulated by chemokine signal via calcium mobilization and diacylglycerol production.

## Interactions and regulation (reference wiring, genes placed by orthology)
- PPBP group (PPBP, CXCL8, CXCL9, CXCL10, CXCL11, CXCL12, CXCL13, CXCL16, PF4V1, CXCL14, CX3CL1, CCL1, CCL2, CCL3L3, CCL3, CCL4, CCL5, CCL7, CCL8, CCL11, CCL13, CCL14, CCL16, CCL17, CCL18, CCL19, CCL20, CCL21, CCL22, CCL24, CCL25, CCL26, CCL27, CCL28, 105501290 [PF4]) activates CXCR2 group (CXCR2, CXCR1, CXCR3, CXCR4, CXCR5, CXCR6, XCR1, CX3CR1, CCR8, CCR6, CCR9, CCR4, CCR7, CCR2, CCR5, CCR1, CCR3, CCR10) by binding.
- CXCR2 group activates JAK2/JAK3 and GNAI1/GNAI2/GNAI3.
- CXCR2 group is linked to GNAQ (relation type not given).
- JAK2/JAK3 activates STAT1 group (STAT1, STAT2, STAT3, 105503146 [STAT5B]) by phosphorylation.
- GNAI1/GNAI2/GNAI3 inhibits ADCY1 group (ADCY1, ADCY2, ADCY3, ADCY4, ADCY5, ADCY6, ADCY7, ADCY8, ADCY9).
- GNAI1/GNAI2/GNAI3 activates LYN group (LYN, HCK, FGR, SRC).
- GNAI1/GNAI2/GNAI3 dissociates from GNB1 group (GNB1, GNB2, GNB3, GNB5, GNG2, GNG3, GNG5, GNG11, GNG12, GNGT1, GNGT2, 105523712 [GNB4], 105520803 [GNG12]).
- ADCY1 group activates PRKACG/PRKACA/PRKACB via 3',5'-Cyclic AMP.
- GNB1 group activates PREX1, PIK3CD group (PIK3CD, PIK3CB, PIK3CA, PIK3R2, PIK3R3, PIK3R1) and PLCB2 group (PLCB2, PLCB1, PLCB3, PLCB4, PLCG1, PLCG2).
- PIK3CD group indirectly activates HRAS group (HRAS, KRAS, NRAS, 105504520 [NRAS]) and PRKCZ.
- PIK3CD group activates AKT1/AKT2/AKT3 and PREX1 via Phosphatidylinositol-3,4,5-trisphosphate.
- PIK3CD group activates ITK.
- PIK3CD group activates PTK2 by phosphorylation.
- PRKCZ activates MAPK3/MAPK1.
- HRAS group activates RAF1/BRAF.
- RAF1/BRAF activates MAP2K1 by phosphorylation.
- MAP2K1 activates MAPK3/MAPK1 by phosphorylation.
- PREX1 activates RAC1 group (RAC1, RAC2, RAC3, 105514391 [RAC1]).
- RAC1 group indirectly activates PAK1.
- AKT1/AKT2/AKT3 acts indirectly on CHUK/IKBKB/IKBKG (phosphorylation).
- AKT1/AKT2/AKT3 inhibits GSK3B/105507850 [GSK3A] and FOXO3 by phosphorylation.
- CHUK/IKBKB/IKBKG phosphorylates NFKBIA/NFKBIB.
- NFKBIA/NFKBIB dissociates from NFKB1/RELA.
- ITK activates VAV2/VAV3/VAV1.
- VAV2/VAV3/VAV1 activates RAC1 group and RHOC/RHOA.
- VAV2/VAV3/VAV1 indirectly activates CDC42.
- CDC42 activates PAK1, WAS and the complex of PARD3 + PRKCZ + TIAM1.
- RHOC/RHOA activates ROCK1/ROCK2.
- PTK2 activates PXN by phosphorylation.
- PTK2 binds BCAR1.
- BCAR1 binds CRKL/CRK.
- PLCB2 group activates D-myo-Inositol 1,4,5-trisphosphate.
- PLCB2 group activates PRKCB/PRKCD via Diacylglycerol.
- PRKCB/PRKCD indirectly activates NCF1 and PTK2B.
- PTK2B activates the complex of PTK2 + CRKL/CRK + BCAR1 + PXN.
- LYN group activates SHC1 group (SHC1, SHC2, SHC3, SHC4) and ITK.
- LYN group activates PIK3CD group, the complex of DOCK2 + ELMO1, PTK2B and PTK2 by phosphorylation.
- LYN group is linked to PIK3CG/PIK3R5/PIK3R6 (relation type not given).
- SHC1 group binds GRB2.
- GRB2 binds SOS1/SOS2.
- SOS1/SOS2 indirectly activates HRAS group.
- PIK3CG/PIK3R5/PIK3R6 is linked to Phosphatidylinositol-3,4,5-trisphosphate (relation type not given).
- PIK3CG/PIK3R5/PIK3R6 is linked to ITK, PTK2, HRAS group and PRKCZ (relation type not given).
- The complex of DOCK2 + ELMO1 activates RAC1 group.
- PTK2B binds PXN and CRKL/CRK.
- GNAQ is linked to PLCB2 group (relation type not given).
- GRK1 group (GRK1, GRK7, GRK3, GRK2, GRK5, GRK4, GRK6) phosphorylates CXCR2 group.
- TIAM1 activates RAC1 group.
- ARRB1/ARRB2 binds CXCR2 group.
- Diacylglycerol indirectly activates RASGRP2.
- RASGRP2 activates RAP1A/RAP1B.
- RAP1A/RAP1B indirectly activates CDC42.
- Calcium cation indirectly activates RASGRP2.
- Calcium cation activates PRKCB/PRKCD.

## Genes
- GRK1 (105505934): rhodopsin kinase [K00909; EC 2.7.11.14]
- GRK7 (105523305): G protein-coupled receptor kinase 7 [K00909; EC 2.7.11.14]
- GRK3 (105506642): beta-adrenergic receptor kinase 2 isoform X1 [K00910; EC 2.7.11.15]
- GRK2 (105512098): beta-adrenergic receptor kinase 1 [K00910; EC 2.7.11.15]
- PIK3CD (105507333): phosphatidylinositol 4,5-bisphosphate 3-kinase catalytic subunit delta isoform [K00922; EC 2.7.1.153]
- PIK3CB (105523405): phosphatidylinositol 4,5-bisphosphate 3-kinase catalytic subunit beta isoform [K00922; EC 2.7.1.153]
- PIK3CA (105523708): phosphatidylinositol 4,5-bisphosphate 3-kinase catalytic subunit alpha isoform [K00922; EC 2.7.1.153]
- PLCG1 (105502491): 1-phosphatidylinositol 4,5-bisphosphate phosphodiesterase gamma-1 isoform X1 [K01116; EC 3.1.4.11]
- BAD (105512212): bcl2-associated agonist of cell death [K02158]
- NFKB1 (105512675): nuclear factor NF-kappa-B p105 subunit [K02580]
- NFKBIB (105519218): NF-kappa-B inhibitor beta [K02581]
- PIK3R2 (105500411): phosphatidylinositol 3-kinase regulatory subunit beta [K02649]
- PIK3R3 (105515019): phosphatidylinositol 3-kinase regulatory subunit gamma isoform X1 [K02649]
- PIK3R1 (105524169): phosphatidylinositol 3-kinase regulatory subunit alpha isoform X1 [K02649]
- HRAS (105503192): GTPase HRas isoform X1 [K02833]
- GSK3B (105510739): glycogen synthase kinase-3 beta isoform X1 [K03083; EC 2.7.11.26]
- SOS1 (105507449): son of sevenless homolog 1 [K03099]
- SOS2 (105522392): son of sevenless homolog 2 isoform X1 [K03099]
- CXCR1 (105504737): C-X-C chemokine receptor type 1 [K04175]
- CCR1 (105519336): C-C chemokine receptor type 1 [K04176]
- CCR2 (105519338): C-C chemokine receptor type 2 [K04177]
- CCR3 (105519337): C-C chemokine receptor type 3 isoform X1 [K04178]
- CCR4 (105525787): C-C chemokine receptor type 4 [K04179]
- CCR5 (105509776): C-C chemokine receptor type 5 [K04180]
- CCR6 (105506703): C-C chemokine receptor type 6 [K04181]
- CCR7 (105503091): C-C chemokine receptor type 7 isoform X1 [K04182]
- CCR8 (105519801): C-C chemokine receptor type 8 [K04183]
- CCR9 (105519328): C-C chemokine receptor type 9 isoform X1 [K04184]
- CCR10 (105502993): C-C chemokine receptor type 10 [K04185]
- CXCR3 (105512601): C-X-C chemokine receptor type 3 isoform X1 [K04188]
- CXCR4 (105508802): C-X-C chemokine receptor type 4 isoform X1 [K04189]
- CXCR5 (105501104): C-X-C chemokine receptor type 5 [K04190]
- CXCR6 (105519331): C-X-C chemokine receptor type 6 [K04191]
- CX3CR1 (105519802): CX3C chemokine receptor 1 isoform X1 [K04192]
- XCR1 (105519335): chemokine XC receptor 1 [K04193]
- PARD3 (105521843): partitioning defective 3 homolog [K04237]
- PRKACG (105516624): cAMP-dependent protein kinase catalytic subunit gamma [K04345; EC 2.7.11.11]
- PRKACA (105519745): cAMP-dependent protein kinase catalytic subunit alpha isoform X1 [K04345; EC 2.7.11.11]
- PRKACB (105521806): cAMP-dependent protein kinase catalytic subunit beta isoform X1 [K04345; EC 2.7.11.11]
- GNG12 (105508084): guanine nucleotide-binding protein G(I)/G(S)/G(O) subunit gamma-12 [K04347]
- 105520803: guanine nucleotide-binding protein G(I)/G(S)/G(O) subunit gamma-12-like [K04347]
- RAP1A (105505360): ras-related protein Rap-1A isoform X1 [K04353]
- GRB2 (105513930): growth factor receptor-bound protein 2 [K04364]
- BRAF (105511179): serine/threonine-protein kinase B-raf [K04365; EC 2.7.11.1]
- RAF1 (105519101): RAF proto-oncogene serine/threonine-protein kinase isoform X1 [K04366; EC 2.7.11.1]
- MAP2K1 (105510526): dual specificity mitogen-activated protein kinase kinase 1 [K04368; EC 2.7.12.2]
- MAPK3 (105505634): mitogen-activated protein kinase 3 isoform X1 [K04371; EC 2.7.11.24]
- MAPK1 (105515489): mitogen-activated protein kinase 1 [K04371; EC 2.7.11.24]
- RAC1 (105506322): ras-related C3 botulinum toxin substrate 1 [K04392]
- 105514391: ras-related C3 botulinum toxin substrate 1-like [K04392]
- CDC42 (105505977): cell division control protein 42 homolog isoform X1 [K04393]
- PAK1 (105509629): serine/threonine-protein kinase PAK 1 isoform X1 [K04409; EC 2.7.11.1]
- CRKL (105515479): crk-like protein [K04438]
- CRK (105521621): adapter molecule crk isoform X1 [K04438]
- ARRB1 (105511822): beta-arrestin-1 [K04439]
- ARRB2 (105523666): beta-arrestin-2 [K04439]
- JAK2 (105508462): tyrosine-protein kinase JAK2 isoform X1 [K04447; EC 2.7.10.2]
- AKT1 (105518411): RAC-alpha serine/threonine-protein kinase isoform X1 [K04456; EC 2.7.11.1]
- AKT2 (105519178): RAC-beta serine/threonine-protein kinase [K04456; EC 2.7.11.1]
- AKT3 (105521497): RAC-gamma serine/threonine-protein kinase isoform X1 [K04456; EC 2.7.11.1]
- CHUK (105507149): inhibitor of nuclear factor kappa-B kinase subunit alpha [K04467; EC 2.7.11.10]
- RHOC (105505346): rho-related GTP-binding protein RhoC isoform X1 [K04513]
- RHOA (105509706): transforming protein RhoA isoform X1 [K04513]
- ROCK1 (105523045): rho-associated protein kinase 1 [K04514; EC 2.7.11.39]
- GNB1 (105503945): guanine nucleotide-binding protein G(I)/G(S)/G(T) subunit beta-1 [K04536]
- GNB2 (105513099): guanine nucleotide-binding protein G(I)/G(S)/G(T) subunit beta-2 [K04537]
- 105523712: guanine nucleotide-binding protein subunit beta-4 [K04538]
- GNB5 (105502226): guanine nucleotide-binding protein subunit beta-5 [K04539]
- GNG3 (105512258): guanine nucleotide-binding protein G(I)/G(S)/G(O) subunit gamma-3 [K04540]
- GNG5 (105507261): guanine nucleotide-binding protein G(I)/G(S)/G(O) subunit gamma-5 [K04542]
- GNG11 (105521045): guanine nucleotide-binding protein G(I)/G(S)/G(O) subunit gamma-11 [K04546]
- GNGT1 (105521044): guanine nucleotide-binding protein G(T) subunit gamma-T1 [K04548]
- GNGT2 (105524588): guanine nucleotide-binding protein G(I)/G(S)/G(O) subunit gamma-T2 [K04549]
- GNAI1 (105501681): guanine nucleotide-binding protein G(i) subunit alpha-1 [K04630]
- GNAI2 (105509681): guanine nucleotide-binding protein G(i) subunit alpha-2 isoform X1 [K04630]
- GNAI3 (105516095): guanine nucleotide-binding protein G(k) subunit alpha [K04630]
- GNAQ (105520744): guanine nucleotide-binding protein G(q) subunit alpha [K04634]
- STAT3 (105503009): signal transducer and activator of transcription 3 [K04692]
- NFKBIA (105500419): NF-kappa-B inhibitor alpha [K04734]
- RELA (105512156): transcription factor p65 [K04735]
- CXCR2 (105504738): C-X-C chemokine receptor type 2 [K05050]
- PF4V1 (105501288): platelet factor 4 variant [K05407]
- 105501290: platelet factor 4 [K05407]
- CCL3L3 (105510875): C-C motif chemokine 3-like 1 [K05408]
- CCL3 (105518763): C-C motif chemokine 3 [K05408]
- CXCL9 (105501319): C-X-C motif chemokine 9 [K05416]
- CX3CL1 (105509571): C-X3-C motif chemokine 1 [K05508]
- CCL7 (105508746): C-C motif chemokine 7 [K05509]
- CCL19 (105517806): C-C motif chemokine 19 [K05512]
- CCL28 (105520646): C-C motif chemokine 28 [K05513]
- CCL1 (105508749): C-C motif chemokine 1 [K05514]
- SRC (105502517): proto-oncogene tyrosine-protein kinase Src [K05704; EC 2.7.10.2]
- PTK2 (105509031): focal adhesion kinase 1 [K05725; EC 2.7.10.2]
- BCAR1 (105514570): breast cancer anti-estrogen resistance 1 [K05726]
- VAV2 (105504134): guanine nucleotide exchange factor VAV [K05730]
- VAV3 (105506919): guanine nucleotide exchange factor VAV [K05730]
- VAV1 (105512960): guanine nucleotide exchange factor VAV [K05730]
- TIAM1 (105520967): T-lymphoma invasion and metastasis-inducing protein 1 [K05731]
- WAS (105515013): wiskott-Aldrich syndrome protein [K05747]
- PXN (105516369): paxillin isoform X1 [K05760]
- LYN (105508677): tyrosine-protein kinase Lyn isoform X1 [K05854; EC 2.7.10.2]
- PLCB2 (105505028): 1-phosphatidylinositol 4,5-bisphosphate phosphodiesterase beta-2 [K05858; EC 3.1.4.11]
- PLCB1 (105510999): 1-phosphatidylinositol 4,5-bisphosphate phosphodiesterase beta-1 [K05858; EC 3.1.4.11]
- PLCB3 (105512214): 1-phosphatidylinositol 4,5-bisphosphate phosphodiesterase beta-3 [K05858; EC 3.1.4.11]
- PLCB4 (105516588): 1-phosphatidylinositol 4,5-bisphosphate phosphodiesterase beta-4 isoform X1 [K05858; EC 3.1.4.11]
- PLCG2 (105511970): 1-phosphatidylinositol 4,5-bisphosphate phosphodiesterase gamma-2 [K05859; EC 3.1.4.11]
- PTK2B (105513663): protein-tyrosine kinase 2-beta isoform X1 [K05871; EC 2.7.10.2]
- PRKCD (105515446): protein kinase C delta type [K06068; EC 2.7.11.13]
- SHC1 (105502016): SHC-transforming protein 1 isoform X1 [K06279]
- IKBKB (105525125): inhibitor of nuclear factor kappa-B kinase subunit beta isoform X1 [K07209; EC 2.7.11.10]
- IKBKG (105527033): NF-kappa-B essential modulator [K07210]
- ITK (105515765): tyrosine-protein kinase ITK/TSK [K07363; EC 2.7.10.2]
- GNB3 (105519004): guanine nucleotide-binding protein G(I)/G(S)/G(T) subunit beta-3 [K07825]
- GNG2 (105525968): guanine nucleotide-binding protein G(I)/G(S)/G(O) subunit gamma-2 isoform X1 [K07826]
- KRAS (105515217): GTPase KRas isoform X1 [K07827]
- 105504520: GTPase NRas [K07828]
- NRAS (105505387): GTPase NRas [K07828]
- RAP1B (105502654): ras-related protein Rap-1b isoform X1 [K07836]
- RAC2 (105527808): ras-related C3 botulinum toxin substrate 2 [K07860]
- RAC3 (105527815): ras-related C3 botulinum toxin substrate 3 isoform X1 [K07861]
- NCF1 (105525055): neutrophil cytosol factor 1 [K08011]
- ADCY1 (105515072): adenylate cyclase type 1 [K08041; EC 4.6.1.1]
- ADCY2 (105510962): adenylate cyclase type 2 [K08042; EC 4.6.1.1]
- ADCY3 (105518129): adenylate cyclase type 3 [K08043; EC 4.6.1.1]
- ADCY4 (105503715): adenylate cyclase type 4 [K08044; EC 4.6.1.1]
- ADCY5 (105517990): adenylate cyclase type 5 isoform X1 [K08045; EC 4.6.1.1]
- ADCY6 (105507648): adenylate cyclase type 6 isoform X1 [K08046; EC 4.6.1.1]
- ADCY7 (105514953): adenylate cyclase type 7 isoform X1 [K08047; EC 4.6.1.1]
- ADCY8 (105509064): adenylate cyclase type 8 isoform X1 [K08048; EC 4.6.1.1]
- ADCY9 (105525627): adenylate cyclase type 9 [K08049; EC 4.6.1.1]
- GRK5 (105503381): G protein-coupled receptor kinase 5 isoform X1 [K08291; EC 2.7.11.16]
- GRK4 (105507028): G protein-coupled receptor kinase 4 isoform X1 [K08291; EC 2.7.11.16]
- GRK6 (105515133): G protein-coupled receptor kinase 6 isoform X1 [K08291; EC 2.7.11.16]
- 105507850: glycogen synthase kinase-3 alpha-like [K08822; EC 2.7.11.26]
- FGR (105521341): tyrosine-protein kinase Fgr [K08891; EC 2.7.10.2]
- HCK (105524623): tyrosine-protein kinase HCK isoform X1 [K08893; EC 2.7.10.2]
- FOXO3 (105519466): forkhead box protein O3 isoform X1 [K09408]
- PPBP (105501291): platelet basic protein [K10029]
- CXCL8 (105501285): interleukin-8 [K10030]
- CXCL12 (105520175): stromal cell-derived factor 1 isoform X1 [K10031]
- CXCL13 (105501339): C-X-C motif chemokine 13 [K10032]
- CXCL14 (105506943): C-X-C motif chemokine 14 [K10033]
- CXCL16 (105523525): C-X-C motif chemokine 16 [K10035]
- JAK3 (105500328): tyrosine-protein kinase JAK3 [K11218; EC 2.7.10.2]
- STAT1 (105507777): signal transducer and activator of transcription 1-alpha/beta isoform X1 [K11220]
- STAT2 (105500610): signal transducer and activator of transcription 2 [K11221]
- 105503146: signal transducer and activator of transcription 5B [K11224]
- RASGRP2 (105512200): RAS guanyl-releasing protein 2 [K12361]
- PREX1 (105502585): phosphatidylinositol-3,4,5-trisphosphate-dependent Rac exchanger 1 protein [K12365]
- ELMO1 (105517577): engulfment and cell motility protein 1 [K12366]
- DOCK2 (105515825): dedicator of cytokinesis protein 2 [K12367]
- CCL5 (105518754): C-C motif chemokine 5 [K12499]
- CXCL10 (105501322): C-X-C motif chemokine 10 [K12671]
- CXCL11 (105501321): C-X-C motif chemokine 11 [K12672]
- CCL4 (105518765): C-C motif chemokine 4 [K12964]
- CCL25 (105512925): C-C motif chemokine 25 [K13072]
- CCL2 (105508744): C-C motif chemokine 2 [K14624]
- CCL20 (105518812): C-C motif chemokine 20 [K14625]
- CCL21 (105517804): C-C motif chemokine 21 [K16062]
- CCL13 (105508748): C-C motif chemokine 13 [K16595]
- CCL8 (105508747): C-C motif chemokine 8 [K16596]
- CCL11 (105508745): C-C motif chemokine 11 [K16597]
- CCL27 (105517810): C-C motif chemokine 27 [K16598]
- ROCK2 (105525318): rho-associated protein kinase 2 isoform X1 [K17388; EC 2.7.11.39]
- SHC2 (105527663): SHC-transforming protein 2 [K17447]
- SHC3 (105516026): SHC-transforming protein 3 [K17448]
- SHC4 (105502189): SHC-transforming protein 4 [K17449]
- PRKCZ (105503943): protein kinase C zeta type [K18952; EC 2.7.11.13]
- PRKCB (105523456): protein kinase C beta type [K19662; EC 2.7.11.13]
- CCL17 (105509569): C-C motif chemokine 17 [K21083]
- CCL14 (105518759): C-C motif chemokine 14 [K21092]
- CCL16 (105518760): C-C motif chemokine 16 [K21093]
- CCL18 (105518762): C-C motif chemokine 18 [K21094]
- CCL22 (105509572): C-C motif chemokine 22 [K21095]
- CCL26 (105503391): C-C motif chemokine 26 [K21096]
- CCL24 (105503401): C-C motif chemokine 24 [K21097]
- PIK3CG (105516130): phosphatidylinositol 4,5-bisphosphate 3-kinase catalytic subunit gamma isoform [K21289; EC 2.7.1.153]
- PIK3R5 (105523658): phosphoinositide 3-kinase regulatory subunit 5 [K21290]
- PIK3R6 (105523698): phosphoinositide 3-kinase regulatory subunit 6 [K21290]
